Organism: Malonomonas rubra DSM 5091. Proteins placed by automatic annotation (unreviewed entries).

Sub-pathway: spermidine from putrescine
Step 1 of 1: spermidine synthase (EC 2.5.1.16). Genes: speE (SAMN02745165_02342, A0A1M6J8E8)
  S-adenosyl 3-(methylsulfanyl)propylamine + putrescine = S-methyl-5'-thioadenosine + spermidine + H(+) [RHEA:12721]

Pathway: spermidine biosynthesis (amine and polyamine biosynthesis) in Malonomonas rubra DSM 5091.
